Organism: Tribolium castaneum. Proteins placed by automatic annotation (unreviewed entries).

Other members. Genes: AUGUSTUS-3.0.2_04121 (TcasGA2_TC004121, D6W6Q3)

Pathway: protein lipoylation via exogenous pathway (protein modification) in Tribolium castaneum.
